# Nucleotide excision repair - Rubrivivax benzoatilyticus
KEGG pathway rbn03420
Organism: Rubrivivax benzoatilyticus (Prokaryotes > Bacteria > Betaproteobacteria > Rubrivivax)
Genes are placed on KEGG's reference pathway by orthology. The organism may not use every step.
Class: Genetic Information Processing > Replication and repair

## Genes
- RBXJA2T_03364: transcription-repair coupling factor [K03723; EC 5.6.2.4]
- RBXJA2T_04503: UvrA family protein [K03701]
- RBXJA2T_13424: excinuclease ABC subunit A [K03701]
- RBXJA2T_12587: excinuclease ABC subunit B [K03702]
- uvrC (RBXJA2T_00455): excinuclease ABC subunit C [K03703]
- RBXJA2T_09327: ATP-dependent DNA helicase UvrD [K03657; EC 5.6.2.4]
- RBXJA2T_09347: DNA-directed DNA polymerase [K02335; EC 2.7.7.7]
- RBXJA2T_09000: DNA ligase (NAD+) [K01972; EC 6.5.1.2]
- RBXJA2T_08168: helicase c2 [K10844; EC 5.6.2.3]
